Pathway: RNA degradation - Spiroplasma culicicola
KEGG pathway scq03018
Organism: Spiroplasma culicicola (Prokaryotes > Bacteria > Mycoplasmatota > Spiroplasma)
Projected from a reference pathway through KEGG orthologs, so not all of it need apply to this organism.
Class: Genetic Information Processing > Folding, sorting and degradation

The correct processing, quality control and turnover of cellular RNA molecules are critical to many aspects in the expression of genetic information. In eukaryotes, two major pathways of mRNA decay exist and both pathways are initiated by poly(A) shortening of the mRNA. In the 5' to 3' pathway, this is followed by decapping which then permits the 5' to 3' exonucleolytic degradation of transcripts. In the 3' to 5' pathway, the exosome, a large multisubunit complex, plays a key role. The exosome exists in archaeal cells, too. In bacteria, endoribonuclease E, a key enzyme involved in RNA decay and processing, organizes a protein complex called degradosome. RNase E or R interacts with the phosphate-dependent exoribonuclease polynucleotide phosphorylase, DEAD-box helicases, and additional factors in the RNA-degrading complex.

## Genes
* pfkA (SCULI_v1c02340): 6-phosphofructokinase [K00850; EC 2.7.1.11]
* eno (SCULI_v1c02290): enolase [K01689; EC 4.2.1.11]
* dnaK (SCULI_v1c03710): molecular chaperone DnaK [K04043]
* rnr (SCULI_v1c00860): ribonuclease R [K12573; EC 3.1.13.1]
